Gut microbiome atlas model msp_1438: Vitamin B6 metabolism
Organism: unclassified Ruminococcaceae (metagenomic species pangenome msp_1438)
6 reactions.
The model file names no subsystems; reactions are grouped by the subsystem or pathway that their identifiers have in BiGG, VMH, KEGG or MetaCyc, so a group may be only a fragment of its pathway.

1. ATP:pyridoxal 5'-phosphotransferase, EC 2.7.1.35
   ATP + Pyridoxal → ADP + Pyridoxal phosphate  (cytosol)

2. ATP:pyridoxal 5'-phosphotransferase, EC 2.7.1.35
   ATP + Pyridoxol → ADP + Pyridoxine phosphate  (cytosol)

3. ATP:pyridoxal 5'-phosphotransferase, EC 2.7.1.35
   ATP + PM → ADP + Pyridoxamine phosphate  (cytosol)

4. O-Phospho-4-hydroxy-L-threonine:2-oxoglutarate aminotransferase, EC 2.6.1.52
   2-Oxoglutarate + 4-(Phosphonooxy)-threonine ⇌ L-Glutamate + 2-Oxo-3-hydroxy-4-phosphobutanoate  (cytosol)

5. O-Phospho-4-hydroxy-L-threonine phospho-lyase (adding water), EC 4.2.3.1
   H2O + 4-(Phosphonooxy)-threonine → Phosphate + H+ + 4-Hydroxy-L-threonine  (cytosol)

6. pyridoxine 5'-phosphate synthase, EC 2.6.99.2
   1-deoxy-D-xylulose5-phosphate + 3-Amino-2-oxopropyl phosphate → 2 H2O + Phosphate + 2 H+ + Pyridoxine phosphate  (cytosol)